# Coenzyme metabolism > tetrahydrofolate metabolism > p-aminobenzoate biosynthesis

Organism: Digitaria exilis
Source: MapMan bin assignment (PLAZA 5.0)

Coenzyme metabolism > tetrahydrofolate metabolism > p-aminobenzoate biosynthesis > aminodeoxychorismate synthase (2):
- Dexi4B01G0021760
- Dexi4A01G0022500

Coenzyme metabolism > tetrahydrofolate metabolism > p-aminobenzoate biosynthesis > aminodeoxychorismate lyase (6):
Dexi1A01G0011800, Dexi1B01G0011230, Dexi3A01G0006800, Dexi3B01G0006790, Dexi5A01G0000360, Dexi5B01G0000340

Identifier: 7.5.1
Parent bin: Coenzyme metabolism > tetrahydrofolate metabolism
Child terms with annotated genes: Coenzyme metabolism > tetrahydrofolate metabolism > p-aminobenzoate biosynthesis > aminodeoxychorismate synthase (2); Coenzyme metabolism > tetrahydrofolate metabolism > p-aminobenzoate biosynthesis > aminodeoxychorismate lyase (6)
